Pyrimidine metabolism in Brettanomyces bruxellensis
Subsystem of Dekkera_bruxellensis (Yeast-Species-GEMs, originalModels), a genome-scale metabolic model of Brettanomyces bruxellensis. It holds 53 reactions and 27 genes.

- ATP [cytoplasm] + H2O [cytoplasm] => ADP [cytoplasm] + H+ [extracellular] + phosphate [cytoplasm]. ATPase, cytosolic (EC 3.6.1.5, 3.6.3.6), encoded by YND1 [A0A3F2YA73_DEKBR]. MetaNetX MNXR96131.
- 2 ATP + bicarbonate + H2O + L-glutamine => 2 ADP + carbamoyl phosphate + 2 H+ + L-glutamate + phosphate in the cytoplasm. carbamoyl-phosphate synthase (glutamine-hydrolysing) (EC 2.1.3.2, 6.3.5.5), encoded by URA2 [A0A3F2Y751_DEKBR] and CPA2 [YJR109C] and CPA1 [A0A3F2Y4V0_DEKBR]. KEGG R00575; MetaNetX MNXR96485.
- carbamoyl phosphate + L-aspartate => H+ + N-carbamoyl-L-aspartate + phosphate in the cytoplasm. aspartate carbamoyltransferase (EC 2.1.3.2, 6.3.5.5), encoded by URA2 [A0A3F2Y751_DEKBR]. KEGG R01397; MetaNetX MNXR96080.
- (S)-dihydroorotate + H2O <=> H+ + N-carbamoyl-L-aspartate in the cytoplasm. dihydroorotase (EC 3.5.2.3), encoded by URA4 [A0A3F2Y6R2_DEKBR]. KEGG R01993; MetaNetX MNXR97428.
- cytidine + GTP => CMP + GDP + H+ in the cytoplasm. cytidine kinase (GTP) (EC 2.7.1.48), encoded by URK1 [A0A3F2XZL3_DEKBR]. KEGG R00517; MetaNetX MNXR97042.
- cytosine + H+ + H2O => ammonium + uracil in the cytoplasm. cytosine deaminase (EC 3.5.4.1), encoded by FCY1 [A0A3F2Y1H4_DEKBR]. MetaNetX MNXR96927.
- dCMP + H+ + H2O <=> ammonium + dUMP in the cytoplasm. dCMP deaminase (EC 3.5.4.12), encoded by DCD1 [A0A3F2XZV3_DEKBR]. MetaNetX MNXR97185.
- 5,10-methylenetetrahydrofolate + dUMP => dihydrofolic acid + dTMP in the cytoplasm. thymidylate synthase (EC 2.1.1.45), encoded by CDC21 [A0A3F2Y4I9_DEKBR]. KEGG R02101; MetaNetX MNXR104889.
- ATP + dTMP => ADP + dTDP in the cytoplasm. dTMP kinase (EC 2.7.4.9), encoded by CDC8 [A0A3F2Y7Z2_DEKBR]. KEGG R02094; MetaNetX MNXR97804.
- ATP + dTDP => ADP + dTTP in the cytoplasm. nucleoside diphosphate kinase (EC 2.7.4.6), encoded by YNK1 [A0A3F2Y6K5_DEKBR]. KEGG R02093; MetaNetX MNXR101937.
- ATP + dUMP => ADP + dUDP in the cytoplasm. uridylate kinase (dUMP) (EC 2.7.4.14), encoded by URA6 [A0A3F2Y4M2_DEKBR]. KEGG R02098; MetaNetX MNXR105160.
- ATP + dUDP <=> ADP + dUTP in the cytoplasm. nucleoside diphosphate kinase (EC 2.7.4.6), encoded by YNK1 [A0A3F2Y6K5_DEKBR]. KEGG R02331; MetaNetX MNXR101938.
- dUTP + H2O => diphosphate + dUMP + H+ in the cytoplasm. dUTP diphosphatase (EC 3.6.1.23), encoded by HAM1 [A0A3F2Y9Q9_DEKBR]. KEGG R02100; MetaNetX MNXR97822.
- L-allothreonine + NADP(+) <=> H+ + L-2-amino-3-oxobutanoate + NADPH in the cytoplasm. L-allo-threonine dehydrogenase (EC 1.1.1.381), encoded by YMR226C [A0A3F2XYV7_DEKBR]. MetaNetX MNXR96121.
- L-serine + NADP(+) => H+ + L-alpha-formylglycine + NADPH in the cytoplasm. L-serine dehydrogenase (EC 1.1.1.381), encoded by YMR226C [A0A3F2XYV7_DEKBR]. KEGG R06126; MetaNetX MNXR101242.
- ADP + H2O => AMP + H+ + phosphate in the cytoplasm. nucleoside diphosphatase (EC 3.6.1.5), encoded by YND1 [A0A3F2YA73_DEKBR]. KEGG R00122; MetaNetX MNXR96129.
- GDP + H2O => GMP + H+ + phosphate in the cytoplasm. nucleoside diphosphatase (EC 3.6.1.5), encoded by YND1 [A0A3F2YA73_DEKBR]. KEGG R00328; MetaNetX MNXR101928.
- H2O + UDP => H+ + phosphate + UMP in the cytoplasm. nucleoside diphosphatase (EC 3.6.1.5), encoded by YND1 [A0A3F2YA73_DEKBR]. KEGG R00155; MetaNetX MNXR101931.
- ATP + UMP => ADP + UDP in the cytoplasm. UMP kinase (EC 2.7.4.14), encoded by URA6 [A0A3F2Y4M2_DEKBR]. KEGG R00158; MetaNetX MNXR105118.
- ATP + GDP => ADP + GTP in the cytoplasm. nucleoside diphosphate kinase (EC 2.7.4.6), encoded by YNK1 [A0A3F2Y6K5_DEKBR]. KEGG R00330; MetaNetX MNXR96119.
- ATP + dIDP <=> ADP + dITP in the cytoplasm. nucleoside diphosphate kinase (EC 2.7.4.6), encoded by YNK1 [A0A3F2Y6K5_DEKBR]. KEGG R03530; MetaNetX MNXR101934.
- GTP + H2O => GDP + H+ + phosphate in the cytoplasm. nucleoside triphosphatase (EC 3.6.1.5), encoded by FUN12 [A0A3F2Y8W1_DEKBR] or DNM1 [A0A3F2Y509_DEKBR] or YND1 [A0A3F2YA73_DEKBR]. MetaNetX MNXR102043.
- ATP + UDP => ADP + UTP in the cytoplasm. nucleoside-diphosphate kinase (ATP:UDP) (EC 2.7.4.6), encoded by YNK1 [A0A3F2Y6K5_DEKBR]. KEGG R00156; MetaNetX MNXR101935.
- ATP + H2O + L-glutamine + UTP => ADP + CTP + 2 H+ + L-glutamate + phosphate in the cytoplasm. CTP synthase (glutamine) (EC 6.3.4.2), encoded by URA7 [A0A3F2Y280_DEKBR] or URA8 [YJR103W]. KEGG R00573; MetaNetX MNXR96945.
- CTP + H2O => CDP + H+ + phosphate in the cytoplasm. nucleoside triphosphatase (EC 3.6.1.5), encoded by YND1 [A0A3F2YA73_DEKBR]. KEGG R00569; MetaNetX MNXR102045.
- CDP + H2O => CMP + H+ + phosphate in the cytoplasm. nucleoside diphosphatase (EC 3.6.1.5), encoded by YND1 [A0A3F2YA73_DEKBR]. KEGG R00514; MetaNetX MNXR96559.
- ATP + CDP => ADP + CTP in the cytoplasm. nucleoside diphosphate kinase (EC 2.7.4.6), encoded by YNK1 [A0A3F2Y6K5_DEKBR]. KEGG R00570; MetaNetX MNXR101936.
- CDP + TRX1 => dCDP + H2O + TRX1 disulphide in the cytoplasm. ribonucleotide reductase (EC 1.17.4.1), encoded by RNR1 [A0A3F2Y6Q5_DEKBR] or RNR3 [YIL066C] or RNR2 [A0A3F2XX08_DEKBR]. KEGG R02024; MetaNetX MNXR104064.
- ATP + dCDP => ADP + dCTP in the cytoplasm. nucleoside diphosphate kinase (EC 2.7.4.6), encoded by YNK1 [A0A3F2Y6K5_DEKBR]. KEGG R02326; MetaNetX MNXR101939.
- dCTP + H+ + H2O => ammonium + dUTP in the cytoplasm. dCTP deaminase (EC 3.5.4.12), encoded by DCD1 [A0A3F2XZV3_DEKBR]. MetaNetX MNXR97201.
- ammonium + ATP + UTP => ADP + CTP + 2 H+ + phosphate in the cytoplasm. CTP synthase (NH3) (EC 6.3.4.2), encoded by URA7 [A0A3F2Y280_DEKBR] or URA8 [YJR103W]. MetaNetX MNXR96944.
- H2O + UTP => H+ + phosphate + UDP in the cytoplasm. nucleoside triphosphatase (EC 3.6.1.5), encoded by YND1 [A0A3F2YA73_DEKBR]. KEGG R00159; MetaNetX MNXR101933.
- diphosphate + orotidine 5'-(dihydrogen phosphate) <=> orotate + PRPP in the cytoplasm. orotate phosphoribosyltransferase (EC 2.4.2.10), encoded by URA5 [YML106W] or URA10 [A0A3F2Y0B7_DEKBR]. KEGG R01870; MetaNetX MNXR102231.
- H+ + orotidine 5'-(dihydrogen phosphate) => CO2 + UMP in the cytoplasm. orotidine-5'-phosphate decarboxylase (EC 4.1.1.23), encoded by URA3 [A4IEX0_DEKBR]. KEGG R00965; MetaNetX MNXR102190.
- nicotinamide ribose + phosphate => alpha-D-ribose 1-phosphate(2-) + H+ + nicotinamide in the cytoplasm. purine-nucleoside phosphorylase (EC 2.4.2.1, 2.4.2.28, 3.2.2.3), encoded by URH1 [A0A3F2YAB8_DEKBR] and MEU1 [A0A3F2Y5B6_DEKBR] and PNP1 [A0A3F2XZW0_DEKBR]. MetaNetX MNXR103048.
- guanosine + phosphate <=> alpha-D-ribose 1-phosphate(2-) + guanine in the cytoplasm. guanosine phosphorylase (EC 2.4.2.1), encoded by PNP1 [A0A3F2XZW0_DEKBR]. MetaNetX MNXR103345.
- inosine + phosphate <=> alpha-D-ribose 1-phosphate(2-) + hypoxanthine in the cytoplasm. inosine phosphorylase (EC 2.4.2.1), encoded by PNP1 [A0A3F2XZW0_DEKBR]. MetaNetX MNXR103347.
- guanosine + phosphate <=> alpha-D-ribose 1-phosphate(2-) + guanine in the mitochondrion. guanosine phosphorylase (EC 2.4.2.1), encoded by PNP1 [A0A3F2XZW0_DEKBR]. MetaNetX MNXR103345.
- ADP + TRX1 => dADP + H2O + TRX1 disulphide in the cytoplasm. ribonucleotide reductase (EC 1.17.4.1), encoded by RNR1 [A0A3F2Y6Q5_DEKBR] or RNR3 [YIL066C] or RNR2 [A0A3F2XX08_DEKBR]. KEGG R02017; MetaNetX MNXR104060.
- ATP + dADP => ADP + dATP in the cytoplasm. nucleoside diphosphate kinase (EC 2.7.4.6), encoded by YNK1 [A0A3F2Y6K5_DEKBR]. KEGG R01137; MetaNetX MNXR101940.
- ADP + TRX1 => dADP + H2O + TRX1 disulphide in the nucleus. ribonucleotide reductase (EC 1.17.4.1), encoded by RNR1 [A0A3F2Y6Q5_DEKBR] or RNR3 [YIL066C] or RNR2 [A0A3F2XX08_DEKBR]. KEGG R02017; MetaNetX MNXR104060.
- CDP + TRX1 => dCDP + H2O + TRX1 disulphide in the nucleus. ribonucleotide reductase (EC 1.17.4.1), encoded by RNR1 [A0A3F2Y6Q5_DEKBR] or RNR3 [YIL066C] or RNR2 [A0A3F2XX08_DEKBR]. KEGG R02024; MetaNetX MNXR104064.
- GDP + TRX1 => dGDP + H2O + TRX1 disulphide in the cytoplasm. ribonucleotide reductase (EC 1.17.4.1), encoded by RNR1 [A0A3F2Y6Q5_DEKBR] or RNR3 [YIL066C] or RNR2 [A0A3F2XX08_DEKBR]. KEGG R02019; MetaNetX MNXR104062.
- ATP + dGDP => ADP + dGTP in the cytoplasm. nucleoside diphosphate kinase (EC 2.7.4.6), encoded by YNK1 [A0A3F2Y6K5_DEKBR]. KEGG R01857; MetaNetX MNXR96118.
- GDP + TRX1 => dGDP + H2O + TRX1 disulphide in the nucleus. ribonucleotide reductase (EC 1.17.4.1), encoded by RNR1 [A0A3F2Y6Q5_DEKBR] or RNR3 [YIL066C] or RNR2 [A0A3F2XX08_DEKBR]. KEGG R02019; MetaNetX MNXR104062.
- ATP + UMP => ADP + UDP in the nucleus. UMP kinase (EC 2.7.4.14), encoded by URA6 [A0A3F2Y4M2_DEKBR]. KEGG R00158; MetaNetX MNXR105118.
- ATP + uridine => ADP + H+ + UMP in the cytoplasm. uridine kinase (ATP:uridine) (EC 2.7.1.48), encoded by URK1 [A0A3F2XZL3_DEKBR]. KEGG R00964; MetaNetX MNXR105162.
- GTP + uridine => GDP + H+ + UMP in the cytoplasm. uridine kinase (GTP:uridine) (EC 2.7.1.48), encoded by URK1 [A0A3F2XZL3_DEKBR]. KEGG R00968; MetaNetX MNXR105163.
- ATP + dUMP => ADP + dUDP in the nucleus. uridylate kinase (dUMP) (EC 2.7.4.14), encoded by URA6 [A0A3F2Y4M2_DEKBR]. KEGG R02098; MetaNetX MNXR105160.
- H2O + uridine => D-ribose + uracil in the cytoplasm. uridine hydrolase (EC 3.2.2.3), encoded by URH1 [A0A3F2YAB8_DEKBR]. MetaNetX MNXR105161.
- H2O + IDP => H+ + IMP + phosphate in the cytoplasm. nucleoside diphosphatase (EC 3.6.1.5), encoded by YND1 [A0A3F2YA73_DEKBR]. KEGG R00961; MetaNetX MNXR100807.
- ATP + IDP => ADP + ITP in the cytoplasm. nucleoside diphosphate kinase (EC 2.7.4.6), encoded by YNK1 [A0A3F2Y6K5_DEKBR]. KEGG R00722; MetaNetX MNXR101941.
- H2O + ITP => H+ + IDP + phosphate in the cytoplasm. nucleoside triphosphatase (EC 3.6.1.5), encoded by YND1 [A0A3F2YA73_DEKBR]. MetaNetX MNXR100892.